One subsystem of EMBL GEMs Pseudorhodobacter aquimaris KCTC 23043, a genome-scale metabolic model of Pseudorhodobacter aquimaris KCTC 23043: 13 reactions and 9 genes.
The model file names no subsystems; reactions are grouped by the subsystem or pathway that their identifiers have in BiGG, VMH, KEGG or MetaCyc, so a group may be only a fragment of its pathway.

1. Sedoheptulose 1,7-bisphosphate D-glyceraldehyde-3-phosphate-lyase, EC 4.1.2.13
   Sedoheptulose 1,7-bisphosphate <=> Dihydroxyacetone phosphate + D-Erythrose 4-phosphate  (cytosol)
   Genes: WP_050527433.1

2. Transaldolase, EC 2.2.1.2
   Glyceraldehyde 3-phosphate + Sedoheptulose 7-phosphate <=> D-Erythrose 4-phosphate + D-Fructose 6-phosphate  (cytosol)
   Genes: WP_050528476.1

3. Transketolase, EC 2.2.1.1
   D-Erythrose 4-phosphate + D-Xylulose 5-phosphate <=> D-Fructose 6-phosphate + Glyceraldehyde 3-phosphate  (cytosol)
   Genes: WP_050528305.1

4. Transketolase, EC 2.2.1.1
   Alpha-D-Ribose 5-phosphate + D-Xylulose 5-phosphate <=> Glyceraldehyde 3-phosphate + Sedoheptulose 7-phosphate  (cytosol)
   Genes: WP_050528305.1

5. Glucose 6-phosphate dehydrogenase, EC 1.1.1.49
   D-Glucose 6-phosphate + NADP+ <=> 6-phospho-D-glucono-1,5-lactone + H+ + NADPH  (cytosol)
   Genes: WP_050526681.1

6. 6-phosphogluconolactonase, EC 3.1.1.31
   6-phospho-D-glucono-1,5-lactone + H2O => 6-Phospho-D-gluconate + H+  (cytosol)
   Genes: WP_050526682.1

7. 6-phosphogluconate dehydratase, EC 4.2.1.12
   6-Phospho-D-gluconate => 2-Dehydro-3-deoxy-D-gluconate 6-phosphate + H2O  (cytosol)
   Genes: WP_050527318.1

8. 2-dehydro-3-deoxy-phosphogluconate aldolase, EC 4.1.2.55
   2-Dehydro-3-deoxy-D-gluconate 6-phosphate => Glyceraldehyde 3-phosphate + Pyruvate  (cytosol)
   Genes: WP_050527317.1

9. Glucose 6 phosphate isomerase, EC 5.3.1.9
   D-Glucose 6-phosphate <=> Beta D glucose 6 phosphate  (cytosol)

10. Beta-D-Glucose-6-phosphate NADP+ 1-oxoreductase, EC 1.1.1.49
   NADP+ + Beta D glucose 6 phosphate => 6-phospho-D-glucono-1,5-lactone + H+ + NADPH  (cytosol)
   Genes: WP_050526681.1

11. Ribose-5-phosphate isomerase, EC 5.3.1.6
   Alpha-D-Ribose 5-phosphate <=> D-Ribulose 5-phosphate  (cytosol)
   Genes: WP_050528536.1

12. Ribulose 5-phosphate 3-epimerase, EC 5.1.3.1
   D-Ribulose 5-phosphate <=> D-Xylulose 5-phosphate  (cytosol)
   Genes: WP_050525555.1

13. Sedoheptulose-bisphosphatase, EC 3.1.3.37
   H2O + Sedoheptulose 1,7-bisphosphate => Phosphate + Sedoheptulose 7-phosphate  (cytosol)

Genes: WP_050527317.1, WP_050527318.1, WP_050527433.1, WP_050526681.1, WP_050526682.1, WP_050525555.1, WP_050528536.1, WP_050528476.1, WP_050528305.1

Subsystem: Pentose phosphate pathway